Organism: Cupriavidus gilardii J11. Proteins placed by automatic annotation (unreviewed entries).

Sub-pathway: dUMP from dCTP (dUTP route)
Step 1 of 2: dCTP deaminase (EC 3.5.4.13). Genes: dcd (L602_002000000580, A0A562BNN7)
  dCTP + H2O + H(+) = dUTP + NH4(+) [RHEA:22680]

Pathway: dUMP biosynthesis (pyrimidine metabolism) in Cupriavidus gilardii J11.
